Protein homeostasis > ubiquitin-proteasome system > 26S proteasome > 19S regulatory particle > non-ATPase components > regulatory component RPN3
Carpinus fangiana, MapMan bin assignment (PLAZA 5.0)

Identifier: 19.2.5.2.2.3
Parent bin: Protein homeostasis > ubiquitin-proteasome system > 26S proteasome > 19S regulatory particle > non-ATPase components

Genes assigned to this bin (2):
- Cfa005261
- Cfa024940
